Purine nucleoside salvage in Megasphaera stantonii

Class: Purine metabolism. Proteins placed by automatic annotation (unreviewed entries).

Member: purine-nucleoside phosphorylase (EC 2.4.2.1). Genes: DKB62_00455 (A0A346AWB6)
  a purine D-ribonucleoside + phosphate = a purine nucleobase + alpha-D-ribose 1-phosphate [RHEA:19805]
